# Carubv10020974m.g targets

Organism: Capsella rubella
Source: PlantRegMap
Method: promoter scan with the factor's binding motif, no further support

Genes with the motif in their promoter (1500):
Carubv10009243m.g, Carubv10005556m.g, Carubv10010118m.g, Carubv10003791m.g, Carubv10004097m.g, Carubv10020009m.g, Carubv10014662m.g, Carubv10019647m.g, Carubv10019083m.g, Carubv10013044m.g, Carubv10011687m.g, Carubv10007712m.g, Carubv10013931m.g, Carubv10016396m.g, Carubv10004640m.g, Carubv10026220m.g, Carubv10008876m.g, Carubv10003392m.g, Carubv10003584m.g, Carubv10025065m.g, Carubv10006890m.g, Carubv10024798m.g, Carubv10015645m.g, Carubv10021823m.g, Carubv10010944m.g,
Carubv10026913m.g, Carubv10027055m.g, Carubv10018180m.g, Carubv10006445m.g, Carubv10015367m.g, Carubv10022343m.g, Carubv10008726m.g, Carubv10003549m.g, Carubv10019567m.g, Carubv10021419m.g, Carubv10011643m.g, Carubv10012434m.g, Carubv10024032m.g, Carubv10001001m.g, Carubv10005841m.g, Carubv10007184m.g, Carubv10011735m.g, Carubv10025255m.g, Carubv10011285m.g, Carubv10027459m.g, Carubv10008891m.g, Carubv10006768m.g, Carubv10027825m.g, Carubv10023029m.g, Carubv10009520m.g,
Carubv10014649m.g, Carubv10005912m.g, Carubv10024100m.g, Carubv10011913m.g, Carubv10004345m.g, Carubv10009573m.g, Carubv10025619m.g, Carubv10010377m.g, Carubv10028696m.g, Carubv10019796m.g, Carubv10017391m.g, Carubv10004156m.g, Carubv10007361m.g, Carubv10016145m.g, Carubv10027553m.g, Carubv10011935m.g, Carubv10008596m.g, Carubv10013794m.g, Carubv10016350m.g, Carubv10015403m.g, Carubv10007603m.g, Carubv10019063m.g, Carubv10021922m.g, Carubv10022373m.g, Carubv10027562m.g,
Carubv10002390m.g, Carubv10003568m.g, Carubv10013499m.g, Carubv10008039m.g, Carubv10008543m.g, Carubv10013783m.g, Carubv10016691m.g, Carubv10007680m.g, Carubv10019861m.g, Carubv10014490m.g, Carubv10008948m.g, Carubv10015819m.g, Carubv10003561m.g, Carubv10002930m.g, Carubv10016605m.g, Carubv10005769m.g, Carubv10003682m.g, Carubv10025446m.g, Carubv10001640m.g, Carubv10010495m.g, Carubv10009475m.g, Carubv10010941m.g, Carubv10016063m.g, Carubv10003409m.g, Carubv10015822m.g,
Carubv10008713m.g, Carubv10012355m.g, Carubv10004442m.g, Carubv10002286m.g, Carubv10017219m.g, Carubv10010200m.g, Carubv10002605m.g, Carubv10016327m.g, Carubv10011937m.g, Carubv10015350m.g, Carubv10019578m.g, Carubv10028604m.g, Carubv10013766m.g, Carubv10027965m.g, Carubv10000748m.g, Carubv10001162m.g, Carubv10018654m.g, Carubv10022466m.g, Carubv10013895m.g, Carubv10018490m.g, Carubv10018901m.g, Carubv10017408m.g, Carubv10002302m.g, Carubv10027136m.g, Carubv10012541m.g,
Carubv10026262m.g, Carubv10000329m.g, Carubv10009346m.g, Carubv10024496m.g, Carubv10023153m.g, Carubv10019542m.g, Carubv10002213m.g, Carubv10004852m.g, Carubv10015378m.g, Carubv10013806m.g, Carubv10004360m.g, Carubv10010203m.g, Carubv10000898m.g, Carubv10001940m.g, Carubv10001822m.g, Carubv10016731m.g, Carubv10005295m.g, Carubv10010847m.g, Carubv10024537m.g, Carubv10017903m.g, Carubv10003911m.g, Carubv10019182m.g, Carubv10005035m.g, Carubv10001138m.g, Carubv10007854m.g,
Carubv10015833m.g, Carubv10001966m.g, Carubv10007285m.g, Carubv10022008m.g, Carubv10023488m.g, Carubv10015983m.g, Carubv10020461m.g, Carubv10003259m.g, Carubv10016871m.g, Carubv10012014m.g, Carubv10027509m.g, Carubv10002518m.g, Carubv10015230m.g, Carubv10012506m.g, Carubv10014656m.g, Carubv10011397m.g, Carubv10021813m.g, Carubv10010371m.g, Carubv10002980m.g, Carubv10008238m.g, Carubv10019102m.g, Carubv10018416m.g, Carubv10000787m.g, Carubv10011766m.g, Carubv10007874m.g,
Carubv10018273m.g, Carubv10007446m.g, Carubv10027847m.g, Carubv10025392m.g, Carubv10003149m.g, Carubv10027805m.g, Carubv10003780m.g, Carubv10021614m.g, Carubv10003912m.g, Carubv10003041m.g, Carubv10012708m.g, Carubv10018681m.g, Carubv10004356m.g, Carubv10008939m.g, Carubv10017469m.g, Carubv10024470m.g, Carubv10020283m.g, Carubv10011929m.g, Carubv10017423m.g, Carubv10002469m.g, Carubv10003060m.g, Carubv10022943m.g, Carubv10008484m.g, Carubv10019247m.g, Carubv10021648m.g,
Carubv10028561m.g, Carubv10011664m.g, Carubv10017738m.g, Carubv10018845m.g, Carubv10024573m.g, Carubv10011398m.g, Carubv10009724m.g, Carubv10024581m.g, Carubv10012989m.g, Carubv10015238m.g, Carubv10014045m.g, Carubv10027985m.g, Carubv10027672m.g, Carubv10015534m.g, Carubv10002867m.g, Carubv10023223m.g, Carubv10028499m.g, Carubv10004016m.g, Carubv10012528m.g, Carubv10015564m.g, Carubv10008261m.g, Carubv10011546m.g, Carubv10011139m.g, Carubv10014557m.g, Carubv10001174m.g,
Carubv10004804m.g, Carubv10001236m.g, Carubv10028121m.g, Carubv10001628m.g, Carubv10001361m.g, Carubv10023400m.g, Carubv10019505m.g, Carubv10013840m.g, Carubv10019005m.g, Carubv10002775m.g, Carubv10027821m.g, Carubv10007987m.g, Carubv10008608m.g, Carubv10027021m.g, Carubv10025086m.g, Carubv10024702m.g, Carubv10002575m.g, Carubv10017364m.g, Carubv10010633m.g, Carubv10015187m.g, Carubv10026236m.g, Carubv10015865m.g, Carubv10021950m.g, Carubv10003696m.g, Carubv10026587m.g,
Carubv10002479m.g, Carubv10007912m.g, Carubv10002544m.g, Carubv10021033m.g, Carubv10001071m.g, Carubv10013944m.g, Carubv10011646m.g, Carubv10023982m.g, Carubv10018751m.g, Carubv10019852m.g, Carubv10009436m.g, Carubv10016310m.g, Carubv10000824m.g, Carubv10026962m.g, Carubv10022057m.g, Carubv10012363m.g, Carubv10003747m.g, Carubv10018373m.g, Carubv10010859m.g, Carubv10009421m.g, Carubv10010741m.g, Carubv10003311m.g, Carubv10002070m.g, Carubv10009629m.g, Carubv10027184m.g,
Carubv10021580m.g, Carubv10026572m.g, Carubv10024726m.g, Carubv10006717m.g, Carubv10020233m.g, Carubv10019547m.g, Carubv10007345m.g, Carubv10000488m.g, Carubv10010987m.g, Carubv10006698m.g, Carubv10007335m.g, Carubv10018714m.g, Carubv10000195m.g, Carubv10004026m.g, Carubv10015857m.g, Carubv10007177m.g, Carubv10009523m.g, Carubv10021095m.g, Carubv10018117m.g, Carubv10020389m.g, Carubv10003908m.g, Carubv10018270m.g, Carubv10024628m.g, Carubv10006913m.g, Carubv10003470m.g,
Carubv10020871m.g, Carubv10014821m.g, Carubv10006475m.g, Carubv10012454m.g, Carubv10023254m.g, Carubv10009644m.g, Carubv10023877m.g, Carubv10020135m.g, Carubv10013672m.g, Carubv10023594m.g, Carubv10024924m.g, Carubv10018434m.g, Carubv10024536m.g, Carubv10018761m.g, Carubv10002006m.g, Carubv10017033m.g, Carubv10008219m.g, Carubv10001772m.g, Carubv10002863m.g, Carubv10007792m.g, Carubv10025490m.g, Carubv10019195m.g, Carubv10000713m.g, Carubv10018295m.g, Carubv10014728m.g,
Carubv10007850m.g, Carubv10012682m.g, Carubv10007189m.g, Carubv10014148m.g, Carubv10025031m.g, Carubv10011141m.g, Carubv10016986m.g, Carubv10006433m.g, Carubv10025196m.g, Carubv10014619m.g, Carubv10020261m.g, Carubv10012675m.g, Carubv10019452m.g, Carubv10003668m.g, Carubv10002722m.g, Carubv10025652m.g, Carubv10012889m.g, Carubv10007855m.g, Carubv10016744m.g, Carubv10012955m.g, Carubv10016003m.g, Carubv10025040m.g, Carubv10011371m.g, Carubv10027214m.g, Carubv10022017m.g,
Carubv10006250m.g, Carubv10023785m.g, Carubv10023796m.g, Carubv10000067m.g, Carubv10015786m.g, Carubv10018031m.g, Carubv10007586m.g, Carubv10022452m.g, Carubv10007476m.g, Carubv10008673m.g, Carubv10010656m.g, Carubv10016984m.g, Carubv10016188m.g, Carubv10012443m.g, Carubv10015993m.g, Carubv10003813m.g, Carubv10023629m.g, Carubv10025671m.g, Carubv10003937m.g, Carubv10009458m.g, Carubv10025700m.g, Carubv10002459m.g, Carubv10025979m.g, Carubv10021559m.g, Carubv10027591m.g,
Carubv10027834m.g, Carubv10017267m.g, Carubv10012097m.g, Carubv10028491m.g, Carubv10008659m.g, Carubv10025134m.g, Carubv10022064m.g, Carubv10019006m.g, Carubv10020707m.g, Carubv10003120m.g, Carubv10018739m.g, Carubv10013977m.g, Carubv10019067m.g, Carubv10011188m.g, Carubv10021910m.g, Carubv10002489m.g, Carubv10016706m.g, Carubv10009555m.g, Carubv10027284m.g, Carubv10018561m.g, Carubv10012331m.g, Carubv10007838m.g, Carubv10024067m.g, Carubv10015770m.g, Carubv10019902m.g,
Carubv10028298m.g, Carubv10012197m.g, Carubv10003882m.g, Carubv10024851m.g, Carubv10014405m.g, Carubv10018974m.g, Carubv10003000m.g, Carubv10019629m.g, Carubv10015251m.g, Carubv10002486m.g, Carubv10012365m.g, Carubv10017810m.g, Carubv10016148m.g, Carubv10020508m.g, Carubv10015537m.g, Carubv10010061m.g, Carubv10015062m.g, Carubv10013708m.g, Carubv10006824m.g, Carubv10027871m.g, Carubv10020404m.g, Carubv10004722m.g, Carubv10024473m.g, Carubv10023125m.g, Carubv10015646m.g,
Carubv10016312m.g, Carubv10003768m.g, Carubv10010194m.g, Carubv10027268m.g, Carubv10009194m.g, Carubv10028664m.g, Carubv10001705m.g, Carubv10005458m.g, Carubv10006426m.g, Carubv10014931m.g, Carubv10021912m.g, Carubv10010106m.g, Carubv10021854m.g, Carubv10019544m.g, Carubv10000320m.g, Carubv10026604m.g, Carubv10010062m.g, Carubv10020033m.g, Carubv10025208m.g, Carubv10007584m.g, Carubv10012693m.g, Carubv10025417m.g, Carubv10023712m.g, Carubv10019165m.g, Carubv10006579m.g,
Carubv10007362m.g, Carubv10022147m.g, Carubv10025502m.g, Carubv10011558m.g, Carubv10005332m.g, Carubv10023711m.g, Carubv10010837m.g, Carubv10010563m.g, Carubv10007450m.g, Carubv10000404m.g, Carubv10016537m.g, Carubv10021177m.g, Carubv10020375m.g, Carubv10022673m.g, Carubv10014043m.g, Carubv10004110m.g, Carubv10002492m.g, Carubv10021564m.g, Carubv10018017m.g, Carubv10011423m.g, Carubv10023871m.g, Carubv10027072m.g, Carubv10015274m.g, Carubv10004260m.g, Carubv10027698m.g,
Carubv10002429m.g, Carubv10006932m.g, Carubv10024752m.g, Carubv10014571m.g, Carubv10023970m.g, Carubv10012975m.g, Carubv10023414m.g, Carubv10002139m.g, Carubv10020574m.g, Carubv10007588m.g, Carubv10003486m.g, Carubv10025059m.g, Carubv10020209m.g, Carubv10006240m.g, Carubv10019825m.g, Carubv10003064m.g, Carubv10014688m.g, Carubv10027727m.g, Carubv10009720m.g, Carubv10013959m.g, Carubv10027980m.g, Carubv10018195m.g, Carubv10027324m.g, Carubv10024523m.g, Carubv10007197m.g,
Carubv10006892m.g, Carubv10009536m.g, Carubv10024199m.g, Carubv10019582m.g, Carubv10015711m.g, Carubv10018774m.g, Carubv10009192m.g, Carubv10000647m.g, Carubv10027196m.g, Carubv10026986m.g, Carubv10005074m.g, Carubv10024746m.g, Carubv10015911m.g, Carubv10028444m.g, Carubv10011145m.g, Carubv10000063m.g, Carubv10028600m.g, Carubv10017692m.g, Carubv10018769m.g, Carubv10013114m.g, Carubv10008803m.g, Carubv10025272m.g, Carubv10005476m.g, Carubv10010232m.g, Carubv10022699m.g,
Carubv10011464m.g, Carubv10008078m.g, Carubv10021573m.g, Carubv10021764m.g, Carubv10009323m.g, Carubv10023336m.g, Carubv10022108m.g, Carubv10019981m.g, Carubv10015535m.g, Carubv10003935m.g, Carubv10027606m.g, Carubv10008014m.g, Carubv10015672m.g, Carubv10017008m.g, Carubv10023005m.g, Carubv10024267m.g, Carubv10018690m.g, Carubv10006810m.g, Carubv10006566m.g, Carubv10005015m.g, Carubv10002377m.g, Carubv10025337m.g, Carubv10011835m.g, Carubv10008362m.g, Carubv10010736m.g,
Carubv10027991m.g, Carubv10019229m.g, Carubv10026657m.g, Carubv10007139m.g, Carubv10000237m.g, Carubv10006487m.g, Carubv10019323m.g, Carubv10009415m.g, Carubv10003419m.g, Carubv10010619m.g, Carubv10002938m.g, Carubv10011956m.g, Carubv10019685m.g, Carubv10012644m.g, Carubv10000409m.g, Carubv10008303m.g, Carubv10021845m.g, Carubv10017819m.g, Carubv10023573m.g, Carubv10025810m.g, Carubv10010657m.g, Carubv10010493m.g, Carubv10023069m.g, Carubv10018531m.g, Carubv10004878m.g,
Carubv10024575m.g, Carubv10004183m.g, Carubv10014225m.g, Carubv10022379m.g, Carubv10004808m.g, Carubv10009878m.g, Carubv10015386m.g, Carubv10025098m.g, Carubv10024250m.g, Carubv10015592m.g, Carubv10019890m.g, Carubv10021307m.g, Carubv10012131m.g, Carubv10025411m.g, Carubv10018867m.g, Carubv10002343m.g, Carubv10020593m.g, Carubv10013222m.g, Carubv10019350m.g, Carubv10022767m.g, Carubv10000791m.g, Carubv10010617m.g, Carubv10025370m.g, Carubv10019286m.g, Carubv10019968m.g,
Carubv10023462m.g, Carubv10028278m.g, Carubv10001230m.g, Carubv10002917m.g, Carubv10028227m.g, Carubv10019372m.g, Carubv10021297m.g, Carubv10027163m.g, Carubv10027385m.g, Carubv10020443m.g, Carubv10006019m.g, Carubv10011234m.g, Carubv10018020m.g, Carubv10020861m.g, Carubv10013209m.g, Carubv10019841m.g, Carubv10000727m.g, Carubv10018385m.g, Carubv10026936m.g, Carubv10025183m.g, Carubv10007039m.g, Carubv10015957m.g, Carubv10007056m.g, Carubv10028599m.g, Carubv10001897m.g,
Carubv10000043m.g, Carubv10021030m.g, Carubv10010175m.g, Carubv10011058m.g, Carubv10007784m.g, Carubv10010570m.g, Carubv10007297m.g, Carubv10027777m.g, Carubv10024469m.g, Carubv10001567m.g, Carubv10021832m.g, Carubv10022193m.g, Carubv10006700m.g, Carubv10011594m.g, Carubv10000769m.g, Carubv10028699m.g, Carubv10025230m.g, Carubv10010098m.g, Carubv10007776m.g, Carubv10028633m.g, Carubv10027611m.g, Carubv10008822m.g, Carubv10013117m.g, Carubv10001305m.g, Carubv10023420m.g,
Carubv10005300m.g, Carubv10009830m.g, Carubv10010230m.g, Carubv10027747m.g, Carubv10000693m.g, Carubv10002090m.g, Carubv10028438m.g, Carubv10005052m.g, Carubv10022077m.g, Carubv10003899m.g, Carubv10009857m.g, Carubv10013717m.g, Carubv10022291m.g, Carubv10010791m.g, Carubv10018315m.g, Carubv10016707m.g, Carubv10001492m.g, Carubv10023130m.g, Carubv10004375m.g, Carubv10003027m.g, Carubv10021608m.g, Carubv10027360m.g, Carubv10012932m.g, Carubv10006961m.g, Carubv10024912m.g,
Carubv10004424m.g, Carubv10015485m.g, Carubv10017378m.g, Carubv10003191m.g, Carubv10007216m.g, Carubv10022654m.g, Carubv10013183m.g, Carubv10024499m.g, Carubv10002414m.g, Carubv10010431m.g, Carubv10013055m.g, Carubv10003542m.g, Carubv10027975m.g, Carubv10016620m.g, Carubv10028453m.g, Carubv10024353m.g, Carubv10020018m.g, Carubv10019138m.g, Carubv10022028m.g, Carubv10015886m.g, Carubv10013570m.g, Carubv10009377m.g, Carubv10007941m.g, Carubv10002812m.g, Carubv10028535m.g,
Carubv10012284m.g, Carubv10010331m.g, Carubv10026534m.g, Carubv10025669m.g, Carubv10003229m.g, Carubv10027774m.g, Carubv10004735m.g, Carubv10006704m.g, Carubv10021127m.g, Carubv10027536m.g, Carubv10016238m.g, Carubv10018693m.g, Carubv10024783m.g, Carubv10017170m.g, Carubv10005360m.g, Carubv10004248m.g, Carubv10010915m.g, Carubv10025364m.g, Carubv10017211m.g, Carubv10018030m.g, Carubv10010516m.g, Carubv10017897m.g, Carubv10007536m.g, Carubv10023729m.g, Carubv10003289m.g,
Carubv10000617m.g, Carubv10014886m.g, Carubv10016837m.g, Carubv10009429m.g, Carubv10018407m.g, Carubv10009750m.g, Carubv10003448m.g, Carubv10012726m.g, Carubv10022443m.g, Carubv10021735m.g, Carubv10021782m.g, Carubv10009851m.g, Carubv10015198m.g, Carubv10025873m.g, Carubv10006561m.g, Carubv10027226m.g, Carubv10024899m.g, Carubv10013182m.g, Carubv10002564m.g, Carubv10002887m.g, Carubv10012438m.g, Carubv10011903m.g, Carubv10014843m.g, Carubv10011180m.g, Carubv10004780m.g,
Carubv10015020m.g, Carubv10023664m.g, Carubv10003457m.g, Carubv10020111m.g, Carubv10024952m.g, Carubv10012624m.g, Carubv10009805m.g, Carubv10012652m.g, Carubv10013649m.g, Carubv10022533m.g, Carubv10022418m.g, Carubv10020726m.g, Carubv10012929m.g, Carubv10014854m.g, Carubv10009157m.g, Carubv10018107m.g, Carubv10027442m.g, Carubv10009799m.g, Carubv10010173m.g, Carubv10012555m.g, Carubv10018986m.g, Carubv10004682m.g, Carubv10015466m.g, Carubv10009341m.g, Carubv10014618m.g,
Carubv10016033m.g, Carubv10003351m.g, Carubv10017371m.g, Carubv10020702m.g, Carubv10008260m.g, Carubv10012778m.g, Carubv10028384m.g, Carubv10002081m.g, Carubv10012133m.g, Carubv10014827m.g, Carubv10001861m.g, Carubv10008145m.g, Carubv10021386m.g, Carubv10027943m.g, Carubv10005629m.g, Carubv10018993m.g, Carubv10014155m.g, Carubv10019819m.g, Carubv10018763m.g, Carubv10025265m.g, Carubv10003152m.g, Carubv10022029m.g, Carubv10012545m.g, Carubv10022575m.g, Carubv10003030m.g,
Carubv10025011m.g, Carubv10011003m.g, Carubv10005143m.g, Carubv10001655m.g, Carubv10019705m.g, Carubv10028095m.g, Carubv10016334m.g, Carubv10003301m.g, Carubv10012397m.g, Carubv10023473m.g, Carubv10027704m.g, Carubv10006179m.g, Carubv10003795m.g, Carubv10017683m.g, Carubv10014783m.g, Carubv10017885m.g, Carubv10018657m.g, Carubv10023406m.g, Carubv10015948m.g, Carubv10011999m.g, Carubv10006790m.g, Carubv10025254m.g, Carubv10017909m.g, Carubv10024961m.g, Carubv10007057m.g,
Carubv10002445m.g, Carubv10008678m.g, Carubv10003427m.g, Carubv10028408m.g, Carubv10018320m.g, Carubv10028520m.g, Carubv10016247m.g, Carubv10023591m.g, Carubv10026113m.g, Carubv10025213m.g, Carubv10017949m.g, Carubv10016193m.g, Carubv10000230m.g, Carubv10012847m.g, Carubv10022295m.g, Carubv10001547m.g, Carubv10011223m.g, Carubv10002255m.g, Carubv10000401m.g, Carubv10014627m.g, Carubv10024466m.g, Carubv10012804m.g, Carubv10022536m.g, Carubv10024707m.g, Carubv10016818m.g,
Carubv10022748m.g, Carubv10001102m.g, Carubv10002331m.g, Carubv10027609m.g, Carubv10011869m.g, Carubv10001476m.g, Carubv10018008m.g, Carubv10012378m.g, Carubv10001432m.g, Carubv10021133m.g, Carubv10007028m.g, Carubv10024915m.g, Carubv10005606m.g, Carubv10002372m.g, Carubv10016985m.g, Carubv10027997m.g, Carubv10011598m.g, Carubv10009350m.g, Carubv10011779m.g, Carubv10026905m.g, Carubv10011406m.g, Carubv10009047m.g, Carubv10018671m.g, Carubv10012689m.g, Carubv10025904m.g,
Carubv10016227m.g, Carubv10027066m.g, Carubv10022666m.g, Carubv10015444m.g, Carubv10003733m.g, Carubv10024173m.g, Carubv10026438m.g, Carubv10025227m.g, Carubv10015604m.g, Carubv10005205m.g, Carubv10028171m.g, Carubv10006318m.g, Carubv10027285m.g, Carubv10017052m.g, Carubv10010041m.g, Carubv10008099m.g, Carubv10015877m.g, Carubv10010790m.g, Carubv10023621m.g, Carubv10025557m.g, Carubv10007676m.g, Carubv10025310m.g, Carubv10022571m.g, Carubv10007203m.g, Carubv10017697m.g,
Carubv10012126m.g, Carubv10027798m.g, Carubv10025957m.g, Carubv10015035m.g, Carubv10005533m.g, Carubv10005149m.g, Carubv10001245m.g, Carubv10003146m.g, Carubv10006820m.g, Carubv10000458m.g, Carubv10014681m.g, Carubv10015357m.g, Carubv10016346m.g, Carubv10010572m.g, Carubv10012101m.g, Carubv10003827m.g, Carubv10012370m.g, Carubv10003331m.g, Carubv10001734m.g, Carubv10005949m.g, Carubv10003438m.g, Carubv10017619m.g, Carubv10011132m.g, Carubv10008472m.g, Carubv10010971m.g,
Carubv10003234m.g, Carubv10011667m.g, Carubv10012750m.g, Carubv10013115m.g, Carubv10017645m.g, Carubv10011454m.g, Carubv10022360m.g, Carubv10017951m.g, Carubv10014497m.g, Carubv10024857m.g, Carubv10019293m.g, Carubv10019011m.g, Carubv10027688m.g, Carubv10024122m.g, Carubv10016088m.g, Carubv10001731m.g, Carubv10016134m.g, Carubv10006860m.g, Carubv10006897m.g, Carubv10008253m.g, Carubv10006802m.g, Carubv10005475m.g, Carubv10011049m.g, Carubv10012136m.g, Carubv10021851m.g,
Carubv10018319m.g, Carubv10018285m.g, Carubv10002335m.g, Carubv10028526m.g, Carubv10009754m.g, Carubv10025053m.g, Carubv10012227m.g, Carubv10003689m.g, Carubv10021873m.g, Carubv10004311m.g, Carubv10023450m.g, Carubv10013280m.g, Carubv10004702m.g, Carubv10017604m.g, Carubv10007958m.g, Carubv10009164m.g, Carubv10021733m.g, Carubv10017806m.g, Carubv10025694m.g, Carubv10006448m.g, Carubv10024717m.g, Carubv10009566m.g, Carubv10018894m.g, Carubv10026978m.g, Carubv10004098m.g,
Carubv10025309m.g, Carubv10009443m.g, Carubv10009904m.g, Carubv10008925m.g, Carubv10019187m.g, Carubv10001823m.g, Carubv10018655m.g, Carubv10010799m.g, Carubv10003629m.g, Carubv10006967m.g, Carubv10007025m.g, Carubv10007921m.g, Carubv10011722m.g, Carubv10019422m.g, Carubv10000175m.g, Carubv10027174m.g, Carubv10003324m.g, Carubv10014099m.g, Carubv10018342m.g, Carubv10002703m.g, Carubv10017861m.g, Carubv10001916m.g, Carubv10012883m.g, Carubv10024854m.g, Carubv10009477m.g,
Carubv10019354m.g, Carubv10022171m.g, Carubv10010489m.g, Carubv10002897m.g, Carubv10006222m.g, Carubv10006302m.g, Carubv10026374m.g, Carubv10000968m.g, Carubv10000828m.g, Carubv10027587m.g, Carubv10000655m.g, Carubv10015622m.g, Carubv10009846m.g, Carubv10021533m.g, Carubv10003830m.g, Carubv10007424m.g, Carubv10009286m.g, Carubv10010997m.g, Carubv10000925m.g, Carubv10022926m.g, Carubv10002902m.g, Carubv10023217m.g, Carubv10003887m.g, Carubv10020081m.g, Carubv10026879m.g,
Carubv10015991m.g, Carubv10020982m.g, Carubv10001792m.g, Carubv10018025m.g, Carubv10000344m.g, Carubv10011912m.g, Carubv10011226m.g, Carubv10021130m.g, Carubv10022658m.g, Carubv10005212m.g, Carubv10012779m.g, Carubv10012383m.g, Carubv10004876m.g, Carubv10008236m.g, Carubv10002583m.g, Carubv10002901m.g, Carubv10027384m.g, Carubv10015190m.g, Carubv10009530m.g, Carubv10012119m.g, Carubv10015889m.g, Carubv10019383m.g, Carubv10019938m.g, Carubv10024138m.g, Carubv10007502m.g,
Carubv10012447m.g, Carubv10024682m.g, Carubv10028280m.g, Carubv10011676m.g, Carubv10016315m.g, Carubv10006721m.g, Carubv10002212m.g, Carubv10025435m.g, Carubv10015105m.g, Carubv10003150m.g, Carubv10019872m.g, Carubv10019295m.g, Carubv10010577m.g, Carubv10019891m.g, Carubv10009512m.g, Carubv10008748m.g, Carubv10027363m.g, Carubv10028314m.g, Carubv10010297m.g, Carubv10000491m.g, Carubv10018949m.g, Carubv10028430m.g, Carubv10014087m.g, Carubv10020877m.g, Carubv10022308m.g,
Carubv10019581m.g, Carubv10018539m.g, Carubv10024103m.g, Carubv10002985m.g, Carubv10016200m.g, Carubv10021983m.g, Carubv10012446m.g, Carubv10006801m.g, Carubv10009435m.g, Carubv10006924m.g, Carubv10004240m.g, Carubv10006075m.g, Carubv10022908m.g, Carubv10028541m.g, Carubv10012968m.g, Carubv10017715m.g, Carubv10003339m.g, Carubv10011261m.g, Carubv10023206m.g, Carubv10003566m.g, Carubv10025891m.g, Carubv10001272m.g, Carubv10007372m.g, Carubv10007719m.g, Carubv10005210m.g,
Carubv10015595m.g, Carubv10008439m.g, Carubv10025713m.g, Carubv10018166m.g, Carubv10011620m.g, Carubv10007015m.g, Carubv10006655m.g, Carubv10006751m.g, Carubv10012099m.g, Carubv10016423m.g, Carubv10018664m.g, Carubv10004025m.g, Carubv10003363m.g, Carubv10012661m.g, Carubv10019529m.g, Carubv10010418m.g, Carubv10009558m.g, Carubv10013874m.g, Carubv10002745m.g, Carubv10014645m.g, Carubv10014670m.g, Carubv10015778m.g, Carubv10020185m.g, Carubv10008157m.g, Carubv10023572m.g,
Carubv10028676m.g, Carubv10003148m.g, Carubv10017753m.g, Carubv10024342m.g, Carubv10019228m.g, Carubv10027915m.g, Carubv10015844m.g, Carubv10011519m.g, Carubv10023956m.g, Carubv10004121m.g, Carubv10024591m.g, Carubv10000486m.g, Carubv10022345m.g, Carubv10000234m.g, Carubv10000755m.g, Carubv10002541m.g, Carubv10021642m.g, Carubv10028225m.g, Carubv10005748m.g, Carubv10026064m.g, Carubv10005725m.g, Carubv10007048m.g, Carubv10002433m.g, Carubv10007408m.g, Carubv10013264m.g,
Carubv10018892m.g, Carubv10013038m.g, Carubv10022607m.g, Carubv10003587m.g, Carubv10012304m.g, Carubv10012415m.g, Carubv10018828m.g, Carubv10008126m.g, Carubv10010584m.g, Carubv10002551m.g, Carubv10009385m.g, Carubv10027243m.g, Carubv10012362m.g, Carubv10001147m.g, Carubv10007009m.g, Carubv10006371m.g, Carubv10010219m.g, Carubv10011276m.g, Carubv10026099m.g, Carubv10008343m.g, Carubv10013161m.g, Carubv10021678m.g, Carubv10017586m.g, Carubv10001841m.g, Carubv10001155m.g,
Carubv10007880m.g, Carubv10028122m.g, Carubv10013272m.g, Carubv10015257m.g, Carubv10007145m.g, Carubv10011096m.g, Carubv10012593m.g, Carubv10019455m.g, Carubv10007064m.g, Carubv10018898m.g, Carubv10028027m.g, Carubv10000168m.g, Carubv10025113m.g, Carubv10005978m.g, Carubv10006743m.g, Carubv10024839m.g, Carubv10014891m.g, Carubv10005848m.g, Carubv10002348m.g, Carubv10028351m.g, Carubv10023238m.g, Carubv10027890m.g, Carubv10019305m.g, Carubv10021546m.g, Carubv10018770m.g,
Carubv10027797m.g, Carubv10021379m.g, Carubv10019919m.g, Carubv10018123m.g, Carubv10010762m.g, Carubv10024007m.g, Carubv10022629m.g, Carubv10028254m.g, Carubv10025467m.g, Carubv10018388m.g, Carubv10001782m.g, Carubv10003018m.g, Carubv10022933m.g, Carubv10026590m.g, Carubv10022530m.g, Carubv10000754m.g, Carubv10027637m.g, Carubv10024879m.g, Carubv10023819m.g, Carubv10012387m.g, Carubv10016771m.g, Carubv10022330m.g, Carubv10002672m.g, Carubv10022336m.g, Carubv10022326m.g,
Carubv10024001m.g, Carubv10015894m.g, Carubv10005382m.g, Carubv10011257m.g, Carubv10025207m.g, Carubv10017123m.g, Carubv10005417m.g, Carubv10018487m.g, Carubv10013531m.g, Carubv10008463m.g, Carubv10014751m.g, Carubv10026749m.g, Carubv10008341m.g, Carubv10019465m.g, Carubv10004433m.g, Carubv10027492m.g, Carubv10000350m.g, Carubv10018615m.g, Carubv10001403m.g, Carubv10022427m.g, Carubv10015526m.g, Carubv10005188m.g, Carubv10001713m.g, Carubv10000720m.g, Carubv10028405m.g,
Carubv10021472m.g, Carubv10004107m.g, Carubv10012341m.g, Carubv10021451m.g, Carubv10019406m.g, Carubv10006450m.g, Carubv10021209m.g, Carubv10026512m.g, Carubv10027278m.g, Carubv10001370m.g, Carubv10011301m.g, Carubv10007622m.g, Carubv10009209m.g, Carubv10003751m.g, Carubv10014583m.g, Carubv10018087m.g, Carubv10016276m.g, Carubv10003905m.g, Carubv10001214m.g, Carubv10021304m.g, Carubv10000083m.g, Carubv10003082m.g, Carubv10025032m.g, Carubv10021987m.g, Carubv10027960m.g,
Carubv10008942m.g, Carubv10013778m.g, Carubv10020347m.g, Carubv10020477m.g, Carubv10008684m.g, Carubv10023037m.g, Carubv10020569m.g, Carubv10025200m.g, Carubv10008626m.g, Carubv10025494m.g, Carubv10027415m.g, Carubv10001139m.g, Carubv10002764m.g, Carubv10005953m.g, Carubv10026808m.g, Carubv10001179m.g, Carubv10002020m.g, Carubv10014186m.g, Carubv10000139m.g, Carubv10007930m.g, Carubv10003976m.g, Carubv10014464m.g, Carubv10001667m.g, Carubv10003562m.g, Carubv10014956m.g,
Carubv10010880m.g, Carubv10024393m.g, Carubv10028653m.g, Carubv10018926m.g, Carubv10025942m.g, Carubv10027387m.g, Carubv10026137m.g, Carubv10025143m.g, Carubv10013805m.g, Carubv10007188m.g, Carubv10008167m.g, Carubv10008554m.g, Carubv10012731m.g, Carubv10027557m.g, Carubv10010499m.g, Carubv10010078m.g, Carubv10000979m.g, Carubv10003628m.g, Carubv10015523m.g, Carubv10018255m.g, Carubv10009063m.g, Carubv10016106m.g, Carubv10007478m.g, Carubv10027981m.g, Carubv10027772m.g,
Carubv10025418m.g, Carubv10004287m.g, Carubv10012285m.g, Carubv10000810m.g, Carubv10026142m.g, Carubv10019514m.g, Carubv10010364m.g, Carubv10015630m.g, Carubv10016912m.g, Carubv10019094m.g, Carubv10018425m.g, Carubv10019558m.g, Carubv10025749m.g, Carubv10011731m.g, Carubv10017226m.g, Carubv10016169m.g, Carubv10006201m.g, Carubv10022775m.g, Carubv10011614m.g, Carubv10011375m.g, Carubv10005191m.g, Carubv10015718m.g, Carubv10012486m.g, Carubv10015104m.g, Carubv10021169m.g,
Carubv10002363m.g, Carubv10005549m.g, Carubv10027605m.g, Carubv10020772m.g, Carubv10000215m.g, Carubv10015391m.g, Carubv10002819m.g, Carubv10025626m.g, Carubv10013218m.g, Carubv10020490m.g, Carubv10016687m.g, Carubv10017063m.g, Carubv10021944m.g, Carubv10000622m.g, Carubv10003833m.g, Carubv10020222m.g, Carubv10006115m.g, Carubv10002751m.g, Carubv10024822m.g, Carubv10019928m.g, Carubv10027599m.g, Carubv10028307m.g, Carubv10009945m.g, Carubv10014994m.g, Carubv10010465m.g,
Carubv10001458m.g, Carubv10009411m.g, Carubv10020588m.g, Carubv10026661m.g, Carubv10016510m.g, Carubv10008460m.g, Carubv10020484m.g, Carubv10007262m.g, Carubv10013732m.g, Carubv10012007m.g, Carubv10018566m.g, Carubv10013975m.g, Carubv10021525m.g, Carubv10028073m.g, Carubv10017659m.g, Carubv10014784m.g, Carubv10018717m.g, Carubv10008337m.g, Carubv10017704m.g, Carubv10006206m.g, Carubv10028201m.g, Carubv10015828m.g, Carubv10023093m.g, Carubv10018509m.g, Carubv10005098m.g,
Carubv10012789m.g, Carubv10021495m.g, Carubv10003484m.g, Carubv10001973m.g, Carubv10009562m.g, Carubv10007635m.g, Carubv10018656m.g, Carubv10007131m.g, Carubv10024059m.g, Carubv10022675m.g, Carubv10009193m.g, Carubv10006411m.g, Carubv10028252m.g, Carubv10018944m.g, Carubv10024983m.g, Carubv10023086m.g, Carubv10026584m.g, Carubv10007427m.g, Carubv10007278m.g, Carubv10011878m.g, Carubv10007601m.g, Carubv10010626m.g, Carubv10014709m.g, Carubv10012111m.g, Carubv10013473m.g,
Carubv10007123m.g, Carubv10012491m.g, Carubv10024806m.g, Carubv10026392m.g, Carubv10005679m.g, Carubv10006615m.g, Carubv10003115m.g, Carubv10016097m.g, Carubv10027047m.g, Carubv10021712m.g, Carubv10007592m.g, Carubv10012788m.g, Carubv10007805m.g, Carubv10011182m.g, Carubv10000305m.g, Carubv10005714m.g, Carubv10008247m.g, Carubv10011825m.g, Carubv10026481m.g, Carubv10020889m.g, Carubv10025599m.g, Carubv10026269m.g, Carubv10006486m.g, Carubv10011351m.g, Carubv10003960m.g,
Carubv10021538m.g, Carubv10006648m.g, Carubv10028637m.g, Carubv10003122m.g, Carubv10005759m.g, Carubv10026459m.g, Carubv10023419m.g, Carubv10016479m.g, Carubv10012466m.g, Carubv10012589m.g, Carubv10002859m.g, Carubv10011009m.g, Carubv10019497m.g, Carubv10018874m.g, Carubv10000270m.g, Carubv10027776m.g, Carubv10009915m.g, Carubv10027978m.g, Carubv10003614m.g, Carubv10025496m.g, Carubv10024644m.g, Carubv10028011m.g, Carubv10025184m.g, Carubv10011032m.g, Carubv10005945m.g,
Carubv10011826m.g, Carubv10024149m.g, Carubv10003670m.g, Carubv10022961m.g, Carubv10026106m.g, Carubv10025920m.g, Carubv10014741m.g, Carubv10011944m.g, Carubv10017700m.g, Carubv10019093m.g, Carubv10027452m.g, Carubv10002557m.g, Carubv10011333m.g, Carubv10007436m.g, Carubv10003137m.g, Carubv10022174m.g, Carubv10015933m.g, Carubv10004480m.g, Carubv10000294m.g, Carubv10008200m.g, Carubv10008321m.g, Carubv10007773m.g, Carubv10016633m.g, Carubv10009890m.g, Carubv10021872m.g
